D-alanine biosynthesis in Nitrosomonas stercoris

Class: Amino-acid biosynthesis. Proteins placed by automatic annotation (unreviewed entries).

Sub-pathway: D-alanine from L-alanine
Step 1 of 1: alanine racemase (EC 5.1.1.1). Genes: Nstercoris_01535 (A0A4Y1YQX0)
  L-alanine = D-alanine [RHEA:20249]
